LOC104798736 targets
Tarenaya hassleriana, PlantRegMap

Product: dehydration-responsive element-binding protein 1D-like
Method: promoter scan with the factor's binding motif, no further support

Genes with the motif in their promoter (472):
LOC104819724, LOC104813247, LOC104809173, LOC104825896, LOC104801245, LOC104806919, LOC104826735, LOC104802396, LOC104802659, LOC104807297, LOC104821584, LOC104822835, LOC104804453, LOC104806213, LOC104824296, LOC104804471, LOC104801828, LOC104827513, LOC104812221, LOC104801613, LOC104824537, LOC104826129, LOC104798389, LOC104827335, LOC104810884,
LOC104810171, LOC104822942, LOC104827216, LOC104819895, LOC104821322, LOC104811694, LOC104803466, LOC104807493, LOC104824781, LOC104820141, LOC104818885, LOC104801949, LOC104807261, LOC104811477, LOC104821914, LOC104807868, LOC104824005, LOC104821619, LOC104810100, LOC104805859, LOC104820934, LOC104807006, LOC104820026, LOC104818502, LOC104810594,
LOC104823998, LOC104816054, LOC104813005, LOC104803189, LOC104825646, LOC104805163, LOC104823755, LOC104822616, LOC104805723, LOC104824284, LOC104804246, LOC104825258, LOC104798831, LOC104817764, TRNAW-CCA, LOC104801124, LOC104823137, LOC104805484, LOC104806435, LOC104806217, LOC104808006, LOC104808469, LOC104799467, LOC104814052, LOC104814045,
LOC104818875, LOC104807942, LOC104821634, LOC104817493, LOC104816094, LOC104800139, LOC104817468, LOC104816957, LOC104817639, LOC104799046, LOC104798791, LOC104825173, LOC104827145, LOC104804369, LOC104823130, LOC104819874, LOC104822418, LOC104817876, LOC104825236, LOC104826621, LOC104814741, LOC104809691, LOC104819924, LOC104801898, LOC104807260,
LOC104798698, LOC104819224, LOC104810481, LOC104799069, LOC104825166, LOC104801537, LOC104826404, LOC104806913, LOC104798961, LOC104804893, LOC104811320, LOC104799760, LOC104814032, LOC104807492, LOC104822972, LOC104820138, LOC104804448, LOC104799189, LOC104807214, LOC104802529, LOC104824404, LOC104820658, LOC104801081, LOC104827105, LOC104822314,
LOC104809872, LOC104815037, LOC104827365, LOC104819982, LOC104826487, LOC104818068, LOC104800492, LOC104822066, LOC104827402, TRNAS-UGA, LOC104802323, LOC104808740, LOC104811045, LOC104802166, LOC104808815, LOC104825918, LOC104804373, LOC104814747, LOC104817601, LOC104814449, LOC104802526, LOC104806362, LOC104804180, LOC104817036, LOC104801611,
LOC104826119, LOC104826476, LOC104810042, LOC104825420, LOC104814122, LOC104803269, LOC104807949, LOC104818460, LOC104816147, LOC104815796, LOC104801146, LOC104806901, LOC104813375, LOC104824146, LOC104806128, LOC104827529, LOC104809083, LOC104823354, LOC104820933, LOC104807049, LOC104809495, LOC104806424, LOC104810753, LOC104819636, LOC104805855,
LOC104821308, LOC104820857, LOC104818625, LOC104815503, LOC104823210, LOC104826482, LOC104822135, LOC104802395, LOC104818887, LOC104807641, LOC104822955, LOC104803987, LOC104806884, LOC104807428, LOC104826871, LOC104815533, LOC104806963, LOC104805178, LOC104822213, LOC104805052, LOC104814629, LOC104815365, LOC104803688, LOC104818763, LOC104804965,
LOC104814041, LOC104819237, LOC104804531, LOC104815183, LOC104799909, LOC104816378, LOC104810376, LOC104823940, LOC104800641, LOC104819879, LOC104817812, LOC104810177, LOC104807727, LOC104810931, LOC104806248, LOC104820982, LOC104823123, LOC104811322, LOC104816444, LOC104814808, LOC104804763, LOC104818772, LOC104819087, LOC104821247, LOC104817435,
LOC104816649, LOC104800402, LOC104823413, LOC104817445, LOC104812616, LOC104819141, LOC104802527, LOC104812195, LOC104808092, LOC104817340, LOC104816950, LOC104802731, LOC104822041, LOC104814676, TRNAT-AGU, LOC104825661, LOC104815877, LOC104812521, LOC104823222, LOC104804988, LOC104805035, LOC104827676, LOC104826497, LOC104805598, LOC104798699,
LOC104810247, LOC104814274, LOC104814162, LOC104801143, LOC104822727, LOC104802711, LOC104801706, LOC104822781, LOC104812522, LOC104822497, LOC104826007, LOC104825108, LOC104816744, LOC104823177, LOC104821423, LOC104819721, LOC104815295, LOC104821015, LOC104815110, LOC104802712, LOC104802050, LOC104805979, LOC104821131, LOC104825185, LOC104824355,
LOC104818216, LOC104816542, LOC104801152, LOC104802325, LOC104807941, LOC104806403, LOC104813193, LOC104811292, LOC104805726, LOC104821670, LOC104825066, LOC104824684, LOC104799279, LOC104799626, TRNAQ-UUG, LOC104824225, LOC104810011, LOC104826874, LOC104820176, LOC104802116, LOC104818505, LOC104818391, LOC104799436, LOC104824663, LOC104823553,
LOC104799858, LOC104817604, LOC104823470, LOC104817610, LOC104820136, LOC104821790, LOC104798588, LOC104814993, LOC104821163, LOC104822040, LOC104806974, LOC104818721, LOC104807572, LOC104800917, LOC104824281, LOC104799665, LOC104822771, LOC104811512, LOC104804115, LOC104827012, LOC104801688, LOC104806054, LOC104819234, LOC104811775, LOC104827234,
LOC104812899, LOC104820448, LOC104821350, LOC104819410, LOC104799999, LOC104803068, LOC104802550, LOC104803648, LOC104810071, LOC104821007, LOC104825063, LOC104816092, LOC104802240, LOC104803429, LOC104804178, LOC104816646, LOC104817678, LOC104799186, LOC104800919, LOC104810733, LOC104805264, LOC104824886, LOC104824653, LOC104815081, LOC104803737,
LOC104813384, LOC104813232, LOC104799549, LOC104822003, LOC104801304, LOC104821349, LOC104804883, LOC104815038, LOC104819226, LOC104815600, LOC104820840, LOC104802098, LOC104819442, LOC104810809, LOC104821362, LOC104808011, LOC104819180, LOC104816380, LOC104805767, LOC104803088, LOC104800727, LOC104800073, LOC104800842, LOC104806886, LOC104821967,
LOC104805618, LOC104819974, LOC104799074, LOC104799722, LOC104814844, LOC104815348, LOC104801942, LOC104814694, LOC104816726, LOC104824061, LOC104806890, LOC104826407, LOC104823613, LOC104806848, LOC104814312, LOC104818874, LOC104818466, LOC104816399, LOC104813839, LOC104800178, LOC104810549, LOC104802919, LOC104825919, LOC104810751, LOC104817178,
LOC104801286, LOC104810812, LOC104826162, LOC104803861, LOC104815708, LOC104821996, LOC104814644, LOC104824665, LOC104821850, LOC104827309, LOC104804987, LOC104811874, LOC104822340, LOC104800514, LOC104801943, LOC104824995, LOC104818847, LOC104822663, LOC104805856, LOC104827001, LOC104817316, LOC104803928, LOC104812803, LOC104799356, LOC104822606,
LOC104811639, LOC104808134, LOC104801371, LOC104827333, LOC104820863, LOC104804120, LOC104827144, LOC104822770, LOC104818956, LOC104825761, LOC104814172, LOC104816260, LOC104826309, LOC104824868, LOC104818841, LOC104802247, LOC104819192, LOC104816383, LOC104820139, LOC104798596, LOC104824973, LOC104823263, LOC104803863, LOC104816804, LOC104822973,
LOC104817571, LOC104826994, LOC104806681, LOC104813342, LOC104803885, LOC104799766, LOC104819171, LOC104816282, LOC104807172, LOC104805268, LOC104811789, LOC104820521, LOC104803494, LOC104819390, LOC104799340, LOC104812640, LOC104803498, LOC104806987, LOC104799779, LOC104807236, LOC104804515, LOC104814356
